Nitrate reduction (denitrification) in Nitrosomonas ureae

Class: Nitrogen metabolism. Proteins placed by automatic annotation (unreviewed entries).

Sub-pathway: dinitrogen from nitrate
Step 2 of 4: nitrite reductase (NO-forming) (EC 1.7.2.1). Genes: SAMN05216406_102103 (A0A0S3AFD2)
  nitric oxide + Fe(III)-[cytochrome c] + H2O = Fe(II)-[cytochrome c] + nitrite + 2 H(+) [RHEA:15233]
